Organism: Domibacillus epiphyticus. Proteins placed by automatic annotation (unreviewed entries).

Member: 6-carboxytetrahydropterin synthase (EC 4.1.2.50). Genes: BTO28_06025 (A0A1V2A938), BTO28_04620 (A0A1V2AAE9)
  7,8-dihydroneopterin 3'-triphosphate + H2O = 6-carboxy-5,6,7,8-tetrahydropterin + triphosphate + acetaldehyde + 2 H(+) [RHEA:27966]
Member: 7-carboxy-7-deazaguanine synthase (EC 4.3.99.3). Genes: queE (BTO28_04615, A0A1V2A9V7)
  6-carboxy-5,6,7,8-tetrahydropterin + H(+) = 7-carboxy-7-carbaguanine + NH4(+) [RHEA:27974]
Member: 7-cyano-7-deazaguanine synthase (EC 6.3.4.20). Genes: queC (BTO28_04625, A0A1V2A9V4)
  7-carboxy-7-carbaguanine + NH4(+) + 2 ATP = 7-cyano-7-carbaguanine + 2 AMP + 2 diphosphate + 2 H(+) [RHEA:27982]

Pathway: 7-cyano-7-deazaguanine biosynthesis (purine metabolism) in Domibacillus epiphyticus.
